Lipid metabolism > glycerolipid biosynthesis > diacylglycerol > phosphatidate phosphatase (LPP-gamma)
Setaria italica, MapMan bin assignment (PLAZA 5.0)

Identifier: 5.2.2.3
Parent bin: Lipid metabolism > glycerolipid biosynthesis > diacylglycerol

Genes assigned to this bin (1):
- Seita.9G442300
